Gut microbiome atlas model msp_1666: Exchange and demand reactions
Organism: [Mollicutes] bacterium Phil14 (metagenomic species pangenome msp_1666)
124 reactions.

Boundary reactions, boundary, both ways: Cl-; Cu2+; Mg; Ca2+; H2O; H2; Fe2+; fe3; L-Alanine; L-Arginine; L-Asparagine; L-Aspartate; L-Cysteine; L-Glutamate; L-Glutamine; L-Histidine; L-Isoleucine; L-Leucine; L-Lysine; L-Methionine; L-Phenylalanine; L-Threonine; L-Tryptophan; L-Tyrosine; L-Valine; Glycine; L-Proline; Mn2+; Co2+; Folate; H+; Zn2+; L-Serine.

Boundary reactions, boundary, closed by default: Sulfate; NH3; O2; H2S; Amylotriose; BIOT; Cytidine; Cytosine; D-Alanine; Deoxyguanosine; Deoxyinosine; Deoxyuridine; D-Serine; GLUM; Glycerol; GSH; Guanine; Homocysteine; L-Inositol; PPi; XAN; 5'-Deoxyadenosine; Citrate; Cys-Gly; Maltohexaose; Methanol; N-Acetyl-D-glucosamine; Putrescine; Sorbitol; Spermidine; Taurine; Thiamin; TRHL; Vitamin B12r; Oxidized glutathione; Adenine; Nicotinamide; 4-Hydroxybenzoate; D-Glutamate; Siroheme; Menaquinone 7; 2-Demethylmenaquinone 8; Menaquinone 8; Ubiquinone-8; Neu5Ac; Nicotinamide ribonucleotide; 1,2-Diacyl-sn-glycerol dioctadecanoyl; L-Fucose; Amylose; H2O2; Sulfite.

Boundary reactions, boundary, leaves the system: Biomass; Butyrate; D-Lactate; Ethanol; Formate; Propionate; CO2; Acetate; Succinate; Acetaldehyde; Choline; Acetoacetate; Formaldehyde; Fumarate; indol; Isovaleric acid.

Boundary reactions, boundary, enters the system: Phosphate; D-Glucose; Adenosine; AMP; Deoxyadenosine; Deoxycytidine; D-Ribose; Heme; HYXN; Inosine; LACT; Maltose; Niacin; Pyridoxal; Riboflavin; Sucrose; Thymidine; Thyminose; Uracil; Uridine; PAN; D-Fructose; beta D-Galactose; Starch.